Pathway: C5-Branched dibasic acid metabolism - Mycolicibacterium wolinskyi str. Jessa 2025
KEGG pathway mwj00660
Organism: Mycolicibacterium wolinskyi str. Jessa 2025
Genes are placed on KEGG's reference pathway by orthology. The organism may not use every step.
Only part of this genome's gene assignments is listed here.
Class: Metabolism > Carbohydrate metabolism

[Reactions]
* (R)-2-Methylmalate <=> 2-Methylmaleate. (R)-2-Methylmalate <=> 2-Methylmaleate + H2O (R03896, EC 4.2.1.35). Catalysed by 3-isopropylmalate/(R)-2-methylmalate dehydratase large subunit: leuC (ACOI2T_23830).
* 2-Methylmaleate <=> D-erythro-3-Methylmalate. 2-Methylmaleate + H2O <=> D-erythro-3-Methylmalate (R03898, EC 4.2.1.35). Catalysed by 3-isopropylmalate/(R)-2-methylmalate dehydratase large subunit: leuC.
* Pyruvate => (S)-2-Acetolactate. (S)-2-Acetolactate + CO2 <=> 2 Pyruvate (R00226, EC 2.2.1.6). Catalysed by acetolactate synthase I/III small subunit: ilvN (ACOI2T_23950).
* Itaconate <=> Itaconyl-CoA. ATP + Itaconate + CoA <=> ADP + Orthophosphate + Itaconyl-CoA (R02404, EC 6.2.1.5). Catalysed by succinyl-CoA synthetase alpha subunit: sucD (ACOI2T_06715); succinyl-CoA synthetase beta subunit: sucC (ACOI2T_06710).
